A KEGG organism pathway
Organism: Thermaerobacillus caldiproteolyticus (Prokaryotes > Bacteria > Bacilli > Thermaerobacillus)
The steps and any description are KEGG's general ones. This genome's genes are matched to them by orthology.

Reaction sequence 1:
1. UDP-N-acetyl-alpha-D-glucosamine <=> UDP-N-acetyl-D-mannosamine (R00420, EC 5.1.3.14). Catalysed by UDP-N-acetylglucosamine 2-epimerase (non-hydrolysing): wecB (ISX45_14535).
2. UDP-N-acetyl-D-mannosamine => UDP-N-acetyl-D-mannosaminouronate. UDP-N-acetyl-D-mannosamine + 2 NAD+ + H2O <=> UDP-N-acetyl-D-mannosaminouronate + 2 NADH + 2 H+ (R03317, EC 1.1.1.336). Catalysed by UDP-N-acetyl-D-mannosaminuronic acid dehydrogenase: ISX45_14520.

Reaction sequence 2 (genes listed for only part of it):
1. D-Glucose 1-phosphate => dTDP-glucose. dTTP + D-Glucose 1-phosphate <=> Diphosphate + dTDP-glucose (R02328, EC 2.7.7.24). Catalysed by glucose-1-phosphate thymidylyltransferase: rfbA (ISX45_14150).
2. dTDP-glucose => dTDP-4-oxo-6-deoxy-D-glucose. dTDP-glucose <=> dTDP-4-oxo-6-deoxy-D-glucose + H2O (R06513, EC 4.2.1.46). Catalysed by dTDP-glucose 4,6-dehydratase: rfbB (ISX45_14145).
3. dTDP-4-oxo-6-deoxy-D-glucose => dTDP-4-dehydro-beta-L-rhamnose. Reaction R06514. No gene is listed for this step.
4. dTDP-4-dehydro-beta-L-rhamnose => dTDP-L-rhamnose. Reaction R02777. No gene is listed for this step.

Further reactions:
UDP-N-acetyl-alpha-D-glucosamine => UDP-2-acetamido-2,6-dideoxy-beta-L-arabino-hexos-4-ulose. UDP-N-acetyl-alpha-D-glucosamine <=> UDP-2-acetamido-2,6-dideoxy-beta-L-arabino-hexos-4-ulose + H2O (R09697, EC 4.2.1.115). Catalysed by UDP-N-acetylglucosamine 4,6-dehydratase: ISX45_09970, pseB (ISX45_14180).
UDP-glucose => UDP-glucuronate. UDP-glucose + H2O + 2 NAD+ <=> UDP-glucuronate + 2 NADH + 2 H+ (R00286, EC 1.1.1.22). Catalysed by UDPglucose 6-dehydrogenase: ISX45_01695, ISX45_14525.
UDP-2,4-bis(acetamido)-2,4,6-trideoxy-beta-L-altropyranose => 2,4-Bis(acetamido)-2,4,6-trideoxy-beta-L-altropyranose. UDP-2,4-bis(acetamido)-2,4,6-trideoxy-beta-L-altropyranose + H2O <=> 2,4-Bis(acetamido)-2,4,6-trideoxy-beta-L-altropyranose + UDP (R09834, EC 3.6.1.57). Catalysed by UDP-2,4-diacetamido-2,4,6-trideoxy-beta-L-altropyranose hydrolase: pseG (ISX45_14090).
GDP-4-dehydro-6-deoxy-D-mannose => GDP-4-amino-4,6-dideoxy-alpha-D-mannose. GDP-4-amino-4,6-dideoxy-alpha-D-mannose + 2-Oxoglutarate <=> GDP-4-dehydro-6-deoxy-D-mannose + L-Glutamate (R10460, EC 2.6.1.102). Catalysed by perosamine synthetase: pseC (ISX45_14080).
D-Glucose 1-phosphate <=> UDP-glucose. UTP + D-Glucose 1-phosphate <=> Diphosphate + UDP-glucose (R00289, EC 2.7.7.9). Catalysed by UTP--glucose-1-phosphate uridylyltransferase: ISX45_01700, galU (ISX45_08350), galU (ISX45_14365).
N-Acetyl-alpha-D-glucosamine 1-phosphate => UDP-N-acetyl-alpha-D-glucosamine. UTP + N-Acetyl-alpha-D-glucosamine 1-phosphate <=> Diphosphate + UDP-N-acetyl-alpha-D-glucosamine (R00416, EC 2.7.7.23). Catalysed by bifunctional UDP-N-acetylglucosamine pyrophosphorylase / glucosamine-1-phosphate N-acetyltransferase: glmU (ISX45_15920).

Other genes on the map:
galE (ISX45_08710): UDP-glucose 4-epimerase GalE [K01784; EC 5.1.3.2]
ISX45_09960: GDP-mannose 4,6-dehydratase [K01784; EC 5.1.3.2]
ISX45_11665: GDP-mannose 4,6-dehydratase [K08679; EC 5.1.3.6]
manA (ISX45_15400): mannose-6-phosphate isomerase, class I [K01809; EC 5.3.1.8]

Name of this pathway: O-Antigen nucleotide sugar biosynthesis - Thermaerobacillus caldiproteolyticus
KEGG pathway acai00541
Class: Metabolism > Glycan biosynthesis and metabolism

Modules complete in this genome:
UDP-ManNAcA biosynthesis, UDP-GlcNAc => UDP-ManNAcA (M01014)
